7,8-dihydroneopterin triphosphate biosynthesis in Deinococcus yavapaiensis KR-236

Class: Cofactor biosynthesis. Proteins placed by automatic annotation (unreviewed entries).

Sub-pathway: 7,8-dihydroneopterin triphosphate from GTP
Step 1 of 1: GTP cyclohydrolase I (EC 3.5.4.16). Genes: folE (DES52_106180, A0A318S869)
  GTP + H2O = 7,8-dihydroneopterin 3'-triphosphate + formate + H(+) [RHEA:17473]
